Organism: Ananas comosus
Source: MapMan bin assignment (PLAZA 5.0)

Genes assigned to this bin (1):
- Aco005566

MapMan bin: RNA processing > RNA modification > thiolation > CTU1-URM1 pathway > CTU1-CTU2 tRNA thiouridylase complex > component CTU1
Identifier: 16.5.5.1.4.1
Parent bin: RNA processing > RNA modification > thiolation > CTU1-URM1 pathway > CTU1-CTU2 tRNA thiouridylase complex
